Organism: Haloflavibacter putidus. Proteins placed by automatic annotation (unreviewed entries).

Other members. Genes: FKR84_09595 (A0A507ZL46)

Pathway: protein glycosylation (protein modification) in Haloflavibacter putidus.
